Grk5
Organism: Rattus norvegicus (translated from human by orthology)
Modification: phosphorylation

Substrates and sites (the sources may list a subunit or partner of the modifying enzyme):
1. Ackr3: Ser350 [PhosphoSite]; Thr352 [PhosphoSite]
2. Arrb1: Ser412 [REACH, dbPTM; PMID 21799898, 19413330, 19661922]
3. Bdkrb2: Ser371 [SIGNOR; PMID 11517230]; Ser371 [HPRD, KEA, PhosphoSite, SIGNOR, phosphoELM; PMID 11517230]; Ser378 [SIGNOR; PMID 11517230]; Ser378 [HPRD, KEA, PhosphoSite, SIGNOR, phosphoELM; PMID 11517230]; Ser380 [SIGNOR; PMID 11517230]; Ser380 [HPRD, KEA, PhosphoSite, SIGNOR, phosphoELM; PMID 11517230]
4. Chrm2: Ser232 [PhosphoSite, phosphoELM]; Ser234 [PhosphoSite, phosphoELM]; Thr271 [PhosphoSite, phosphoELM]; Ser282 [PhosphoSite, phosphoELM]; Ser283 [PhosphoSite, phosphoELM]; Ser286 [PhosphoSite, phosphoELM]; Thr287 [PhosphoSite, phosphoELM]; Ser288 [PhosphoSite, phosphoELM]; Ser290 [PhosphoSite, phosphoELM]; Ser294 [PhosphoSite, phosphoELM]; Thr302 [PhosphoSite, phosphoELM]; Thr307 [PhosphoSite, phosphoELM]; Ser309 [PhosphoSite, phosphoELM]; Thr310 [PhosphoSite, phosphoELM]; Ser311 [PhosphoSite, phosphoELM]
5. Cxcr4: Ser341 [REACH, RLIMS-P, SIGNOR, Sparser; PMID 24632620]
6. Grk5: Ser484 [HPRD, KEA, PhosphoSite, SIGNOR, phosphoELM; PMID 18669648, 19651622, 20068231, 8144599, 8120045]; Thr485 [HPRD, KEA, PhosphoSite, RLIMS-P, SIGNOR, phosphoELM; PMID 18669648, 19651622, 8144599, 8120045]
7. Mc4r: Thr312 [HPRD, PhosphoSite, phosphoELM]
8. Oprk1: Ser356 [PhosphoSite]; Thr357 [PhosphoSite]; Thr363 [PhosphoSite]; Ser369 [PhosphoSite]
9. Oprm1: Ser375 [PhosphoSite, REACH; PMID 32444688]
10. Snca: Ser129 [HPRD, KEA, NCI-PID, PhosphoSite, REACH, SIGNOR, Sparser, phosphoELM; PMID 10617630, 10852916, 11813001, 16957079, 25915624, 26614013]; Ser129 [SIGNOR; PMID 16957079]
11. Sncb: Ser118 [SIGNOR; PMID 10852916]
12. XP+228753: Ser21 [PhosphoSite, REACH, Sparser; PMID 31363957]